Phenylalanine, tyrosine and tryptophan biosynthesis - Oceanispirochaeta crateris
KEGG pathway ock00400
Organism: Oceanispirochaeta crateris (Prokaryotes > Bacteria > Spirochaetota > Oceanispirochaeta)
Projected from a reference pathway through KEGG orthologs, so not all of it need apply to this organism.
Class: Metabolism > Amino acid metabolism

Shikimate pathway, phosphoenolpyruvate + erythrose-4P => chorismate (module M00022, complete in this genome):
1. Phosphoenolpyruvate + D-Erythrose 4-phosphate => 2-Dehydro-3-deoxy-D-arabino-heptonate 7-phosphate. Phosphoenolpyruvate + D-Erythrose 4-phosphate + H2O <=> 2-Dehydro-3-deoxy-D-arabino-heptonate 7-phosphate + Orthophosphate (R01826, EC 2.5.1.54). Catalysed by 3-deoxy-7-phosphoheptulonate synthase: EXM22_03795; 3-deoxy-7-phosphoheptulonate synthase: aroF (EXM22_15510).
2. 2-Dehydro-3-deoxy-D-arabino-heptonate 7-phosphate => 3-Dehydroquinate. Reaction R03083. No gene is listed for this step.
3. 3-Dehydroquinate <=> 3-Dehydroshikimate. 3-Dehydroquinate <=> 3-Dehydroshikimate + H2O (R03084, EC 4.2.1.10). Catalysed by 3-dehydroquinate dehydratase / shikimate dehydrogenase: aroE (EXM22_02670).
4. 3-Dehydroshikimate <=> Shikimate. Shikimate + NADP+ <=> 3-Dehydroshikimate + NADPH + H+ (R02413, EC 1.1.1.25). Catalysed by 3-dehydroquinate dehydratase / shikimate dehydrogenase: aroE.
5. Shikimate => Shikimate 3-phosphate. Reaction R02412. No gene is listed for this step.
6. Shikimate 3-phosphate <=> 5-O-(1-Carboxyvinyl)-3-phosphoshikimate. Phosphoenolpyruvate + Shikimate 3-phosphate <=> Orthophosphate + 5-O-(1-Carboxyvinyl)-3-phosphoshikimate (R03460, EC 2.5.1.19). Catalysed by 3-phosphoshikimate 1-carboxyvinyltransferase: aroA (EXM22_14995).
7. 5-O-(1-Carboxyvinyl)-3-phosphoshikimate => Chorismate. Reaction R01714. No gene is listed for this step.

Further reactions:
Indoleglycerol phosphate <=> L-Tryptophan. L-Serine + Indoleglycerol phosphate <=> L-Tryptophan + D-Glyceraldehyde 3-phosphate + H2O (R02722, EC 4.2.1.20). Catalysed by tryptophan synthase alpha chain: trpA (EXM22_03570); tryptophan synthase beta chain: trpB (EXM22_03575), trpB (EXM22_16020).
Phenylpyruvate <=> L-Phenylalanine. L-Phenylalanine + 2-Oxoglutarate <=> Phenylpyruvate + L-Glutamate (R00694, EC 2.6.1.1, 2.6.1.9). Catalysed by histidinol-phosphate aminotransferase: EXM22_00595; aspartate aminotransferase: EXM22_17655.
3-(4-Hydroxyphenyl)pyruvate <=> L-Tyrosine. L-Tyrosine + 2-Oxoglutarate <=> 3-(4-Hydroxyphenyl)pyruvate + L-Glutamate (R00734, EC 2.6.1.1, 2.6.1.9). Catalysed by histidinol-phosphate aminotransferase: EXM22_00595; aspartate aminotransferase: EXM22_17655.
Indoleglycerol phosphate <=> Indole. Indoleglycerol phosphate <=> Indole + D-Glyceraldehyde 3-phosphate (R02340, EC 4.2.1.20). Catalysed by tryptophan synthase alpha chain: trpA; tryptophan synthase beta chain: trpB.
Indole => L-Tryptophan. L-Serine + Indole <=> L-Tryptophan + H2O (R00674, EC 4.2.1.20). Catalysed by tryptophan synthase alpha chain: trpA; tryptophan synthase beta chain: trpB.

Modules complete in this genome:
Shikimate pathway, phosphoenolpyruvate + erythrose-4P => chorismate (M00022)
Tryptophan biosynthesis, chorismate => tryptophan (M00023)
